EMBL GEMs Shimazuella kribbensis DSM 45090: Vitamins and Cofactor Biosynthesis
Organism: Shimazuella kribbensis DSM 45090
5 reactions and 5 genes.
The model file names no subsystems; reactions are grouped by the subsystem or pathway that their identifiers have in BiGG, VMH, KEGG or MetaCyc, so a group may be only a fragment of its pathway.

- Chorismate + H+ + IMP + Phosphoenolpyruvate -> CO2 + 2 Phosphate + Pyruvate + Futalosine in the cytosol. Futalosine synthase, encoded by WP_051271125.1.
- H2O + Futalosine -> Hypoxanthine + De-hypoxanthine futalosine in the cytosol. Futalosine hydrolase (EC 3.2.2.26), no gene assigned.
- 2 S-Adenosyl-L-methionine + 2 Flavodoxin reduced + De-hypoxanthine futalosine -> 2 5'-Deoxyadenosine + 2 Flavodoxin semi oxidized + 2 L-Methionine + Cyclic de-hypoxanthine futalosine in the cytosol. Dehypoxanthinylfutalosine cyclase, encoded by WP_028776837.1 or WP_028777475.1.
- Cyclic de-hypoxanthine futalosine -> 1,4-Dihydroxy-2-naphthoate + D-Glyceraldehyde in the cytosol. 1,4-dihydroxy-6-naphthoate synthase, encoded by WP_028776838.1.
- D-4'-Phosphopantothenate + CTP + L-Cysteine -> N-((R)-4-Phosphopantothenoyl)-L-cysteine + CDP + H+ + Phosphate in the cytosol. Phosphopantothenate-cysteine ligase (EC 6.3.2.5), encoded by WP_028777027.1.